Alanine, aspartate and glutamate metabolism in Methanosarcina siciliae T4/M
Subsystem of KBase model GCF_000970085.1, a genome-scale metabolic model of Methanosarcina siciliae T4/M. It holds 9 reactions and 15 genes.
The model file names no subsystems; reactions are grouped by the subsystem or pathway that their identifiers have in BiGG, VMH, KEGG or MetaCyc, so a group may be only a fragment of its pathway.

- H2O + NAD + 4-Oxobutanoate -> NADH + Succinate + 2 H+ in the cytosol. Succinate-semialdehyde:NAD+ oxidoreductase (EC 1.2.1.16, 1.2.1.24), encoded by MSSIT_RS21065 and MSSIT_RS03325 and MSSIT_RS14380. KEGG R00713.
- ATP + L-Aspartate + Citrulline <-> PPi + AMP + 2 H+ + L-Argininosuccinate in the cytosol. L-Citrulline:L-aspartate ligase (AMP-forming) (EC 6.3.4.5), encoded by MSSIT_RS12340. KEGG R01954.
- L-Argininosuccinate <-> L-Arginine + Fumarate in the cytosol. 2-(Nomega-L-arginino)succinate arginine-lyase (fumarate-forming) (EC 4.3.2.1), encoded by argH [MSSIT_RS12480]. KEGG R01086.
- H2O + ATP + L-Aspartate + L-Glutamine -> PPi + AMP + L-Glutamate + 2 H+ + L-Asparagine in the cytosol. L-aspartate:L-glutamine amido-ligase (AMP-forming) (EC 6.3.5.4), encoded by MSSIT_RS09745. KEGG R00578.
- L-Glutamine + D-fructose-6-phosphate <-> L-Glutamate + D-Glucosamine phosphate in the cytosol. L-glutamine:D-fructose-6-phosphate isomerase (deaminating) (EC 2.6.1.16), encoded by glmS [MSSIT_RS06300]. KEGG R00768.
- ATP + NH3 + L-Glutamate -> ADP + Phosphate + L-Glutamine + H+ in the cytosol. L-Glutamate:ammonia ligase (ADP-forming) (EC 6.3.1.2), encoded by glnA [MSSIT_RS18290] and MSSIT_RS07660. KEGG R00253.
- NADP + 2 L-Glutamate <-> NADPH + 2-Oxoglutarate + L-Glutamine + H+ in the cytosol. L-Glutamate:NADP+ oxidoreductase (transaminating) (EC 1.4.1.13), encoded by MSSIT_RS18275. KEGG R00114.
- 2-Oxoglutarate + L-Aspartate <-> L-Glutamate + Oxaloacetate in the cytosol. L-Aspartate:2-oxoglutarate aminotransferase (EC 2.6.1.1), encoded by MSSIT_RS09580 and MSSIT_RS08920 and hisC [MSSIT_RS00520] and MSSIT_RS04350. KEGG R00355.
- L-Glutamate + H+ -> CO2 + GABA in the cytosol. L-glutamate 1-carboxy-lyase (4-aminobutanoate-forming) (EC 4.1.1.15), encoded by gad [MSSIT_RS09810]. KEGG R00261.